# Redox homeostasis > thiol-based redox regulation > thioredoxin activities > X-type thioredoxin

Organism: Solanum lycopersicum
Source: MapMan bin assignment (PLAZA 5.0)

Genes assigned to this bin (1):
- LOC101244697 (thioredoxin X, chloroplastic)

Identifier: 10.4.3.4
Parent bin: Redox homeostasis > thiol-based redox regulation > thioredoxin activities
